# Mitochondrial pyruvate carrier (Mitochondrial pyruvate carrier 1, Mpc1, UniProt P63031)

Organism: Rattus norvegicus

## Transport
Pyruvic acid: Cytosol => Mitochondrial Matrix; transporter in Mitochondrial Inner Membrane

## Function
Mediates the uptake of pyruvate into mitochondria.